A KEGG organism pathway
Organism: Dickeya poaceiphila (Prokaryotes > Bacteria > Enterobacteria > Dickeya)
Derived from the reference map by orthology, which does not show that the pathway is active here.

Reaction sequence 1:
Step 1: Pyruvate => (S)-2-Acetolactate. (S)-2-Acetolactate + CO2 <=> 2 Pyruvate (R00226, EC 2.2.1.6). Catalysed by acetolactate synthase I/II/III large subunit: ilvI (Dpoa569_000591), ilvB (Dpoa569_000573), alsS (Dpoa569_003304), Dpoa569_000236; acetolactate synthase I/III small subunit: ilvN (Dpoa569_000592), ilvN (Dpoa569_000572); acetolactate synthase II small subunit: ilvM (Dpoa569_000237).
Step 2: (S)-2-Acetolactate <=> 3-Hydroxy-3-methyl-2-oxobutanoic acid (R05071, EC 1.1.1.86). Catalysed by ketol-acid reductoisomerase: ilvC (Dpoa569_000244).
Step 3: 3-Hydroxy-3-methyl-2-oxobutanoic acid <=> (R)-2,3-Dihydroxy-3-methylbutanoate. (R)-2,3-Dihydroxy-3-methylbutanoate + NADP+ <=> 3-Hydroxy-3-methyl-2-oxobutanoic acid + NADPH + H+ (R04440, EC 1.1.1.86). Catalysed by ketol-acid reductoisomerase: ilvC.
  Alternative to steps 2-3: (S)-2-Acetolactate => (R)-2,3-Dihydroxy-3-methylbutanoate. (R)-2,3-Dihydroxy-3-methylbutanoate + NADP+ <=> (S)-2-Acetolactate + NADPH + H+ (R04439, EC 1.1.1.86). Catalysed by ketol-acid reductoisomerase: ilvC.
Step 4: (R)-2,3-Dihydroxy-3-methylbutanoate => 3-Methyl-2-oxobutanoic acid. (R)-2,3-Dihydroxy-3-methylbutanoate <=> 3-Methyl-2-oxobutanoic acid + H2O (R04441, EC 4.2.1.9). Catalysed by dihydroxy-acid dehydratase: ilvD (Dpoa569_000239).
Step 5: 3-Methyl-2-oxobutanoic acid => L-Valine. L-Valine + 2-Oxoglutarate <=> 3-Methyl-2-oxobutanoic acid + L-Glutamate (R01214, EC 2.6.1.42). Catalysed by branched-chain amino acid aminotransferase: ilvE (Dpoa569_000238).
Step 6: New starting compound: 2-Oxobutanoate => (S)-2-Aceto-2-hydroxybutanoate. Pyruvate + 2-Oxobutanoate <=> (S)-2-Aceto-2-hydroxybutanoate + CO2 (R08648, EC 2.2.1.6). Catalysed by acetolactate synthase I/II/III large subunit: ilvI, ilvB, alsS, Dpoa569_000236; acetolactate synthase I/III small subunit: ilvN; acetolactate synthase II small subunit: ilvM.
Step 7: (S)-2-Aceto-2-hydroxybutanoate <=> (R)-3-Hydroxy-3-methyl-2-oxopentanoate (R05069, EC 1.1.1.86). Catalysed by ketol-acid reductoisomerase: ilvC.
Step 8: (R)-3-Hydroxy-3-methyl-2-oxopentanoate <=> (R)-2,3-Dihydroxy-3-methylpentanoate. (R)-2,3-Dihydroxy-3-methylpentanoate + NADP+ <=> (R)-3-Hydroxy-3-methyl-2-oxopentanoate + NADPH + H+ (R05068, EC 1.1.1.86). Catalysed by ketol-acid reductoisomerase: ilvC.
Step 9: (R)-2,3-Dihydroxy-3-methylpentanoate => (S)-3-Methyl-2-oxopentanoic acid. (R)-2,3-Dihydroxy-3-methylpentanoate <=> (S)-3-Methyl-2-oxopentanoic acid + H2O (R05070, EC 4.2.1.9). Catalysed by dihydroxy-acid dehydratase: ilvD.
Step 10: (S)-3-Methyl-2-oxopentanoic acid => L-Isoleucine. L-Isoleucine + 2-Oxoglutarate <=> (S)-3-Methyl-2-oxopentanoic acid + L-Glutamate (R02199, EC 2.6.1.42). Catalysed by branched-chain amino acid aminotransferase: ilvE.

Reaction sequence 2:
Step 1: 3-Methyl-2-oxobutanoic acid + Acetyl-CoA => alpha-Isopropylmalate. alpha-Isopropylmalate + CoA <=> Acetyl-CoA + 3-Methyl-2-oxobutanoic acid + H2O (R01213, EC 2.3.3.13). Catalysed by 2-isopropylmalate synthase: leuA (Dpoa569_000588).
Step 2: alpha-Isopropylmalate <=> (2R,3S)-3-Isopropylmalate. alpha-Isopropylmalate <=> 2-Isopropylmaleate + H2O (R03968, EC 4.2.1.33). Catalysed by 3-isopropylmalate/(R)-2-methylmalate dehydratase large subunit: leuC (Dpoa569_000586); 3-isopropylmalate/(R)-2-methylmalate dehydratase small subunit: leuD (Dpoa569_000585). Then: (2R,3S)-3-Isopropylmalate <=> 2-Isopropylmaleate + H2O (R04001, EC 4.2.1.33). Catalysed by 3-isopropylmalate/(R)-2-methylmalate dehydratase large subunit: leuC; 3-isopropylmalate/(R)-2-methylmalate dehydratase small subunit: leuD.
Step 3: (2R,3S)-3-Isopropylmalate => 4-Methyl-2-oxopentanoate. (2R,3S)-3-Isopropylmalate + NAD+ <=> (2S)-2-Isopropyl-3-oxosuccinate + NADH + H+ (R04426, EC 1.1.1.85). Catalysed by 3-isopropylmalate dehydrogenase: leuB (Dpoa569_000587). Then: 4-Methyl-2-oxopentanoate + CO2 <=> (2S)-2-Isopropyl-3-oxosuccinate (R01652). Non-enzymatic.

Reaction sequence 3 (genes listed for only part of it):
Step 1: Pyruvate => (R)-2-Methylmalate. Reaction R07399. No gene is listed for this step.
Step 2: (R)-2-Methylmalate => 2-Methylmaleate. (R)-2-Methylmalate <=> 2-Methylmaleate + H2O (R03896, EC 4.2.1.35). Catalysed by 3-isopropylmalate/(R)-2-methylmalate dehydratase large subunit: leuC; 3-isopropylmalate/(R)-2-methylmalate dehydratase small subunit: leuD.
Step 3: 2-Methylmaleate => D-erythro-3-Methylmalate. 2-Methylmaleate + H2O <=> D-erythro-3-Methylmalate (R03898, EC 4.2.1.35). Catalysed by 3-isopropylmalate/(R)-2-methylmalate dehydratase large subunit: leuC; 3-isopropylmalate/(R)-2-methylmalate dehydratase small subunit: leuD.
Step 4: D-erythro-3-Methylmalate => 2-Oxobutanoate. 2-Oxobutanoate + CO2 + NADH + H+ <=> D-erythro-3-Methylmalate + NAD+ (R00994, EC 1.1.1.85). Catalysed by 3-isopropylmalate dehydrogenase: leuB.

Further reactions:
  L-Threonine => 2-Oxobutanoate. L-Threonine <=> 2-Oxobutanoate + Ammonia (R00996, EC 4.3.1.19). Catalysed by threonine dehydratase: ilvA (Dpoa569_000240).
  3-Methyl-2-oxobutanoic acid <=> L-Valine. L-Valine + Pyruvate <=> 3-Methyl-2-oxobutanoic acid + L-Alanine (R01215, EC 2.6.1.66). Catalysed by valine--pyruvate aminotransferase: Dpoa569_003867; alanine-synthesizing transaminase: Dpoa569_001139.
  L-Leucine <=> 4-Methyl-2-oxopentanoate. L-Leucine + 2-Oxoglutarate <=> 4-Methyl-2-oxopentanoate + L-Glutamate (R01090, EC 2.6.1.42). Catalysed by branched-chain amino acid aminotransferase: ilvE.

Name of this pathway: Valine, leucine and isoleucine biosynthesis - Dickeya poaceiphila
KEGG pathway dic00290
Class: Metabolism > Amino acid metabolism

Modules complete in this genome:
  Valine/isoleucine biosynthesis, pyruvate => valine / 2-oxobutanoate => isoleucine (M00019)
  Isoleucine biosynthesis, threonine => 2-oxobutanoate => isoleucine (M00570)
  Leucine biosynthesis, 2-oxoisovalerate => 2-oxoisocaproate (M00432)
